A KEGG organism pathway
Organism: Methylovorus glucosotrophus (Prokaryotes > Bacteria > Betaproteobacteria > Methylovorus)
The steps and any description are KEGG's general ones. This genome's genes are matched to them by orthology.

Reactions
UDP-glucose => UDP-glucuronate. UDP-glucose + H2O + 2 NAD+ <=> UDP-glucuronate + 2 NADH + 2 H+ (R00286, EC 1.1.1.22). Catalysed by UDPglucose 6-dehydrogenase: Msip34_1812, Msip34_1725.
L-Gulonate <=> L-Gulono-1,4-lactone. L-Gulono-1,4-lactone + H2O <=> L-Gulonate (R02933, EC 3.1.1.17). Catalysed by gluconolactonase: Msip34_0903.
L-Ribulose 5-phosphate <=> D-Xylulose 5-phosphate (R05850, EC 5.1.3.4). Catalysed by L-ribulose-5-phosphate 4-epimerase: Msip34_0099.

Compounds on the reference map, across all species
Pyruvate; 2-Oxoglutarate; UDP-glucose; Ascorbate; GDP-mannose; myo-Inositol; UDP-glucuronate; D-Glucuronate; D-Arabinose; D-Xylulose 5-phosphate; L-Arabinose; D-Galacturonate; 2,5-Dioxopentanoate; L-Arabinonate; D-Tagaturonate; UDP-D-galacturonate; 3-Dehydro-L-gulonate; D-Arabinono-1,4-lactone; 5-Dehydro-4-deoxy-D-glucarate; 2-Dehydro-3-deoxy-L-arabinonate; L-Gulonate; D-Glucarate; D-Arabinonate; D-Galactarate; L-Gulono-1,4-lactone; Monodehydroascorbate; L-Ribulose 5-phosphate; L-Arabinono-1,4-lactone; L-Galactono-1,4-lactone; 2-Hydroxy-3-oxopropanoate; Threonate; L-Galactose; GDP-L-galactose; D-Glucuronolactone; beta-D-Glucuronoside; 3-Dehydro-L-threonate; L-xylo-Hexulonolactone; L-Xylulose 5-phosphate; 2-Dehydro-3-deoxy-D-xylonate; 2-Dehydro-3-deoxy-D-glucarate; 1-Phospho-alpha-D-galacturonate; (4R,5S)-4,5,6-Trihydroxy-2,3-dioxohexanoate; D-Glucuronate 1-phosphate; L-Xylonate; L-Lyxonate; Dehydroascorbate; Dehydro-D-arabinono-1,4-lactone; 3-Dehydro-L-gulonate 6-phosphate; L-Gulose; L-Gulose 1-phosphate; GDP-L-gulose; beta-L-Galactose 1-phosphate; L-Galactonate; L-Ascorbate 6-phosphate; D-Galactaro-1,5-lactone; D-Galactaro-1,4-lactone; L-Galactono-1,5-lactone

Name of this pathway: Ascorbate and aldarate metabolism - Methylovorus glucosotrophus
KEGG pathway mei00053
Class: Metabolism > Carbohydrate metabolism

Related pathways
Citrate cycle (TCA cycle); Pentose and glucuronate interconversions; Fructose and mannose metabolism; Amino sugar and nucleotide sugar metabolism; Glyoxylate and dicarboxylate metabolism
